Vitamin B6 metabolism in Drosophila melanogaster
Subsystem of Fruitfly-GEM, a genome-scale metabolic model of Drosophila melanogaster, version 2.1.0. It holds 11 reactions and 6 genes.

1. pyridoxal-5'-phosphate phosphohydrolase, EC 3.1.3.74
   H2O + pyridoxal-phosphate → Pi + pyridoxal  (cytosol)
   Genes: RhoGAP92B or CG12237 or CG5567
   Evidence: PMID 1322411, 14522954

2. ATP:pyridoxal 5'-phosphotransferase, EC 2.7.1.35
   ATP + pyridoxal → ADP + H+ + pyridoxal-phosphate  (cytosol)
   Genes: Pdxk
   Evidence: PMID 6088736

3. pyridoxine:oxygen oxidoreductase (deaminating), EC 1.1.3.12, 1.4.3.5
   H2O2 + pyridoxal ⇌ O2 + pyridoxine  (cytosol)
   Genes: sgll
   Evidence: PMID 6088736, 9601034

4. ATP:pyridoxine 5'-phosphotransferase, EC 2.7.1.35
   ATP + pyridoxine → ADP + H+ + pyridoxine-phosphate  (cytosol)
   Genes: Pdxk
   Evidence: PMID 6088736

5. pyridoxine 5'-phosphate:oxygen oxidoreductase, EC 1.4.3.5
   O2 + pyridoxine-phosphate → H2O2 + pyridoxal-phosphate  (cytosol)
   Genes: sgll
   Evidence: PMID 6088736, 9601034

6. pyridoxine-5'-phosphate phosphohydrolase, EC 3.1.3.74
   H2O + pyridoxine-phosphate → Pi + pyridoxine  (cytosol)
   Genes: CG12237 or CG5567

7. pyridoxal:oxygen 4-oxidoreductase, EC 1.2.3.1
   H2O + O2 + pyridoxal → 4-pyridoxate + H2O2  (cytosol)
   Genes: ry

8. ATP:pyridoxal 5'-phosphotransferase, EC 2.7.1.35
   ATP + pyridoxamine → ADP + H+ + pyridoxamine-phosphate  (cytosol)
   Genes: Pdxk
   Evidence: PMID 6088736

9. pyridoxamine-5'-phosphate:oxygen oxidoreductase (deaminating), EC 1.4.3.5
   H2O + O2 + pyridoxamine-phosphate → H+ + H2O2 + NH3 + pyridoxal-phosphate  (cytosol)
   Genes: sgll
   Evidence: PMID 6088736, 9601034

10. pyridoxamine-5'-phosphate phosphohydrolase, EC 3.1.3.74
   H2O + pyridoxamine-phosphate → Pi + pyridoxamine  (cytosol)
   Genes: CG12237 or CG5567

11. pyridoxamine:oxygen oxidoreductase (deaminating), EC 1.4.3.5
   H2O + O2 + pyridoxamine → H+ + H2O2 + NH3 + pyridoxal  (cytosol)
   Genes: sgll
   Evidence: PMID 6088736, 9601034